Organism: Mycobacterium sherrisii. Proteins placed by automatic annotation (unreviewed entries).

Sub-pathway: 5-aminolevulinate from L-glutamyl-tRNA(Glu)
Step 1 of 2: glutamyl-tRNA reductase (EC 1.2.1.70). Genes: hemA (BHQ21_07455, A0A1E3T1I1)
  (S)-4-amino-5-oxopentanoate + tRNA(Glu) + NADP(+) = L-glutamyl-tRNA(Glu) + NADPH + H(+) [RHEA:12344]
Step 2 of 2: glutamate-1-semialdehyde 2,1-aminomutase (EC 5.4.3.8). Genes: hemL (BHQ21_07380, A0A1E3T1H7)
  (S)-4-amino-5-oxopentanoate = 5-aminolevulinate [RHEA:14265]

Sub-pathway: coproporphyrinogen-III from 5-aminolevulinate
Step 1 of 4: porphobilinogen synthase (EC 4.2.1.24). Genes: BHQ21_07440 (A0A1E3T1B2)
  2 5-aminolevulinate = porphobilinogen + 2 H2O + H(+) [RHEA:24064]
Step 4 of 4: uroporphyrinogen decarboxylase (EC 4.1.1.37). Genes: hemE (BHQ21_17535, A0A1E3SQR0)
  uroporphyrinogen III + 4 H(+) = coproporphyrinogen III + 4 CO2 [RHEA:19865]

Pathway: protoporphyrin-IX biosynthesis (porphyrin-containing compound metabolism) in Mycobacterium sherrisii.
